L-lysine biosynthesis via DAP pathway in Actinomadura meyerae

Class: Amino-acid biosynthesis. Proteins placed by automatic annotation (unreviewed entries).

Sub-pathway: (S)-tetrahydrodipicolinate from L-aspartate
Step 1 of 4: aspartate kinase (EC 2.7.2.4). Genes: SAMN05443665_104452 (A0A239NNE3)
  L-aspartate + ATP = 4-phospho-L-aspartate + ADP [RHEA:23776]
Step 2 of 4: aspartate-semialdehyde dehydrogenase (EC 1.2.1.11). Genes: asd (SAMN05443665_104348, A0A239NK08), SAMN05443665_104453 (A0A239NNF3)
  L-aspartate 4-semialdehyde + phosphate + NADP(+) = 4-phospho-L-aspartate + NADPH + H(+) [RHEA:24284]
Step 3 of 4: 4-hydroxy-tetrahydrodipicolinate synthase (EC 4.3.3.7). Genes: dapA (SAMN05443665_10777, A0A239P6P8)
  L-aspartate 4-semialdehyde + pyruvate = (2S,4S)-4-hydroxy-2,3,4,5-tetrahydrodipicolinate + H2O + H(+) [RHEA:34171]
Step 4 of 4: 4-hydroxy-tetrahydrodipicolinate reductase (EC 1.17.1.8). Genes: dapB (SAMN05443665_100313, A0A239DSV8)
  (S)-2,3,4,5-tetrahydrodipicolinate + NAD(+) + H2O = (2S,4S)-4-hydroxy-2,3,4,5-tetrahydrodipicolinate + NADH + H(+) [RHEA:35323]
  (S)-2,3,4,5-tetrahydrodipicolinate + NADP(+) + H2O = (2S,4S)-4-hydroxy-2,3,4,5-tetrahydrodipicolinate + NADPH + H(+) [RHEA:35331]

Sub-pathway: DL-2,6-diaminopimelate from LL-2,6-diaminopimelate
Step 1 of 1: diaminopimelate epimerase (EC 5.1.1.7). Genes: dapF (SAMN05443665_100135, A0A239BUC9)
  (2S,6S)-2,6-diaminopimelate = meso-2,6-diaminopimelate [RHEA:15393]

Sub-pathway: L-lysine from DL-2,6-diaminopimelate
Step 1 of 1: diaminopimelate decarboxylase (EC 4.1.1.20). Genes: lysA (SAMN05443665_106333, A0A239P438)
  meso-2,6-diaminopimelate + H(+) = L-lysine + CO2 [RHEA:15101]
